LOC104821470 targets
Tarenaya hassleriana, PlantRegMap

Product: E2F transcription factor-like E2FE
Method: promoter scan with the factor's binding motif, no further support

Genes with the motif in their promoter (552):
LOC104798570, LOC104798614, LOC104798629, LOC104798685, LOC104798701, LOC104798847, LOC104798882, LOC104798916, LOC104798938, LOC104799043, LOC104799112, LOC104799185, LOC104799279, LOC104799295, LOC104799296, LOC104799308, LOC104799340, LOC104799353, LOC104799367, LOC104799451, LOC104799457, LOC104799474, LOC104799511, LOC104799518, LOC104799604,
LOC104799607, LOC104799614, LOC104799651, LOC104799700, LOC104799799, LOC104799881, LOC104799890, LOC104799969, LOC104800140, LOC104800169, LOC104800236, LOC104800244, LOC104800372, LOC104800387, LOC104800388, LOC104800430, LOC104800431, LOC104800549, LOC104800550, LOC104800560, LOC104800637, LOC104800672, LOC104800706, LOC104800728, LOC104800781,
LOC104800865, LOC104800875, LOC104800876, LOC104800910, LOC104800953, LOC104800976, LOC104800984, LOC104801051, LOC104801136, LOC104801138, LOC104801333, LOC104801348, LOC104801472, LOC104801478, LOC104801544, LOC104801546, LOC104801552, LOC104801671, LOC104801706, LOC104801742, LOC104801804, LOC104801852, LOC104801862, LOC104801912, LOC104802247,
LOC104802302, LOC104802311, LOC104802315, LOC104802490, LOC104802534, LOC104802580, LOC104802706, LOC104802734, LOC104802735, LOC104802738, LOC104802747, LOC104802778, LOC104802801, LOC104802812, LOC104802967, LOC104803022, LOC104803107, LOC104803130, LOC104803212, LOC104803223, LOC104803226, LOC104803234, LOC104803286, LOC104803335, LOC104803352,
LOC104803451, LOC104803522, LOC104803524, LOC104803648, LOC104803782, LOC104803850, LOC104803937, LOC104803962, LOC104803992, LOC104804122, LOC104804139, LOC104804173, LOC104804277, LOC104804343, LOC104804384, LOC104804436, LOC104804464, LOC104804502, LOC104804515, LOC104804596, LOC104804680, LOC104804743, LOC104804762, LOC104804845, LOC104804866,
LOC104804883, LOC104804973, LOC104804974, LOC104805071, LOC104805136, LOC104805260, LOC104805355, LOC104805468, LOC104805499, LOC104805533, LOC104805584, LOC104805651, LOC104805681, LOC104805698, LOC104805786, LOC104805787, LOC104805937, LOC104805972, LOC104805981, LOC104806003, LOC104806041, LOC104806128, LOC104806145, LOC104806163, LOC104806183,
LOC104806275, LOC104806356, LOC104806381, LOC104806414, LOC104806661, LOC104806758, LOC104806798, LOC104807008, LOC104807159, LOC104807172, LOC104807186, LOC104807255, LOC104807257, LOC104807265, LOC104807329, LOC104807330, LOC104807467, LOC104807482, LOC104807553, LOC104807564, LOC104807657, LOC104807674, LOC104807703, LOC104807860, LOC104807907,
LOC104807912, LOC104807938, LOC104808072, LOC104808102, LOC104808116, LOC104808119, LOC104808122, LOC104808123, LOC104808124, LOC104808134, LOC104808199, LOC104808209, LOC104808226, LOC104808238, LOC104808304, LOC104808523, LOC104808567, LOC104808589, LOC104808700, LOC104808743, LOC104808745, LOC104808758, LOC104808921, LOC104809111, LOC104809113,
LOC104809115, LOC104809148, LOC104809271, LOC104809320, LOC104809327, LOC104809332, LOC104809608, LOC104809628, LOC104809653, LOC104809779, LOC104809905, LOC104809942, LOC104809943, LOC104809952, LOC104809956, LOC104809973, LOC104810013, LOC104810113, LOC104810235, LOC104810242, LOC104810253, LOC104810313, LOC104810319, LOC104810571, LOC104810610,
LOC104810676, LOC104810722, LOC104810723, LOC104810780, LOC104810804, LOC104810817, LOC104810826, LOC104810832, LOC104810978, LOC104810984, LOC104811025, LOC104811045, LOC104811047, LOC104811057, LOC104811058, LOC104811128, LOC104811150, LOC104811159, LOC104811284, LOC104811286, LOC104811498, LOC104811511, LOC104811650, LOC104811728, LOC104811790,
LOC104811834, LOC104811864, LOC104811917, LOC104811998, LOC104811999, LOC104812066, LOC104812081, LOC104812158, LOC104812290, LOC104812308, LOC104812364, LOC104812366, LOC104812409, LOC104812410, LOC104812482, LOC104812499, LOC104812504, LOC104812515, LOC104812559, LOC104812560, LOC104812581, LOC104812646, LOC104812807, LOC104812868, LOC104812901,
LOC104813208, LOC104813407, LOC104813411, LOC104813412, LOC104813413, LOC104813473, LOC104813551, LOC104813640, LOC104813644, LOC104813741, LOC104813844, LOC104813845, LOC104813956, LOC104814030, LOC104814194, LOC104814200, LOC104814266, LOC104814368, LOC104814395, LOC104814396, LOC104814397, LOC104814522, LOC104814523, LOC104814538, LOC104814639,
LOC104814698, LOC104814713, LOC104814771, LOC104814772, LOC104814831, LOC104814840, LOC104814883, LOC104814918, LOC104814929, LOC104814988, LOC104815058, LOC104815085, LOC104815159, LOC104815238, LOC104815382, LOC104815396, LOC104815417, LOC104815418, LOC104815426, LOC104815474, LOC104815502, LOC104815506, LOC104815623, LOC104815632, LOC104815633,
LOC104815695, LOC104815701, LOC104815723, LOC104815750, LOC104815801, LOC104815909, LOC104815923, LOC104815936, LOC104815967, LOC104816017, LOC104816068, LOC104816102, LOC104816166, LOC104816216, LOC104816256, LOC104816277, LOC104816314, LOC104816428, LOC104816439, LOC104816570, LOC104816572, LOC104816902, LOC104817060, LOC104817230, LOC104817238,
LOC104817247, LOC104817289, LOC104817294, LOC104817334, LOC104817526, LOC104817582, LOC104817593, LOC104817701, LOC104817738, LOC104818131, LOC104818182, LOC104818205, LOC104818216, LOC104818228, LOC104818265, LOC104818297, LOC104818330, LOC104818390, LOC104818465, LOC104818498, LOC104818572, LOC104818683, LOC104818742, LOC104818804, LOC104818846,
LOC104818976, LOC104819007, LOC104819045, LOC104819083, LOC104819098, LOC104819190, LOC104819239, LOC104819241, LOC104819267, LOC104819312, LOC104819340, LOC104819378, LOC104819386, LOC104819388, LOC104819408, LOC104819484, LOC104819518, LOC104819519, LOC104819557, LOC104819571, LOC104819593, LOC104819644, LOC104819811, LOC104819886, LOC104819888,
LOC104819930, LOC104819973, LOC104820038, LOC104820090, LOC104820175, LOC104820296, LOC104820424, LOC104820435, LOC104820539, LOC104820540, LOC104820547, LOC104820612, LOC104820690, LOC104820698, LOC104820761, LOC104820805, LOC104820913, LOC104820976, LOC104821035, LOC104821036, LOC104821054, LOC104821069, LOC104821167, LOC104821244, LOC104821302,
LOC104821413, LOC104821572, LOC104821700, LOC104821736, LOC104821741, LOC104821764, LOC104821783, LOC104821845, LOC104821858, LOC104822106, LOC104822117, LOC104822236, LOC104822243, LOC104822298, LOC104822320, LOC104822479, LOC104822564, LOC104822573, LOC104822608, LOC104822646, LOC104822728, LOC104822731, LOC104822738, LOC104822809, LOC104822827,
LOC104822835, LOC104822882, LOC104822951, LOC104823101, LOC104823102, LOC104823141, LOC104823198, LOC104823252, LOC104823395, LOC104823407, LOC104823414, LOC104823439, LOC104823440, LOC104823516, LOC104823599, LOC104823667, LOC104823726, LOC104823739, LOC104823787, LOC104823821, LOC104823848, LOC104823861, LOC104823924, LOC104824036, LOC104824051,
LOC104824185, LOC104824205, LOC104824207, LOC104824453, LOC104824499, LOC104824513, LOC104824523, LOC104824700, LOC104824742, LOC104824754, LOC104824822, LOC104824831, LOC104824832, LOC104824937, LOC104824969, LOC104825029, LOC104825125, LOC104825153, LOC104825229, LOC104825245, LOC104825264, LOC104825291, LOC104825539, LOC104825581, LOC104825602,
LOC104825693, LOC104825750, LOC104825806, LOC104825832, LOC104825838, LOC104825841, LOC104825846, LOC104825960, LOC104826012, LOC104826049, LOC104826050, LOC104826158, LOC104826212, LOC104826225, LOC104826251, LOC104826292, LOC104826340, LOC104826343, LOC104826359, LOC104826362, LOC104826443, LOC104826538, LOC104826621, LOC104826660, LOC104826898,
LOC104826939, LOC104826949, LOC104827105, LOC104827122, LOC104827177, LOC104827178, LOC104827180, LOC104827210, LOC104827248, LOC104827380, LOC104827393, LOC104827414, LOC104827464, LOC104827485, LOC104827501, LOC104827649, LOC104827700, LOC104827721, TRNAK-UUU, TRNAL-UAG, TRNAN-GUU, TRNAP-AGG, TRNAP-CGG, TRNAQ-UUG, TRNAR-CCU,
TRNAV-AAC, TRNAW-CCA
